Organism: Rhizobium metallidurans. Proteins placed by automatic annotation (unreviewed entries).

Sub-pathway: IMP from hypoxanthine
Step 1 of 1: hypoxanthine phosphoribosyltransferase (EC 2.4.2.8). Genes: GGQ67_004919 (A0A7W6D2W3)
  IMP + diphosphate = hypoxanthine + 5-phospho-alpha-D-ribose 1-diphosphate [RHEA:17973]
  GMP + diphosphate = guanine + 5-phospho-alpha-D-ribose 1-diphosphate [RHEA:25424]

Pathway: IMP biosynthesis via salvage pathway (purine metabolism) in Rhizobium metallidurans.
